MapMan bin: Cell cycle organisation > cytokinesis > endoplasmic reticulum (ER) reorganisation > ER tubulae formation factor (RHD3/RL)
Species: Carpinus fangiana
Database: MapMan bin assignment (PLAZA 5.0)
Identifier: 13.4.5.2
Parent bin: Cell cycle organisation > cytokinesis > endoplasmic reticulum (ER) reorganisation

Genes assigned to this bin (2):
- Cfa004796
- Cfa021403
